Porphyrin and chlorophyll metabolism in Methanocaldococcus infernus ME
Subsystem of KBase model GCF_000092305.1, a genome-scale metabolic model of Methanocaldococcus infernus ME. It holds 29 reactions and 14 genes.
The model file names no subsystems; reactions are grouped by the subsystem or pathway that their identifiers have in BiGG, VMH, KEGG or MetaCyc, so a group may be only a fragment of its pathway.

1. 5-aminolevulinate hydro-lyase (adding 5-aminolevulinate and cyclizing; porphobilinogen-forming), EC 4.2.1.24
   2 5-Aminolevulinate -> 2 H2O + H+ + Porphobilinogen  (cytosol)
   Genes: hemB

2. porphobilinogen:(4-[2-carboxyethyl]-3-[carboxymethyl]pyrrol-2-yl)methyltransferase (hydrolysing), EC 2.5.1.61, 4.3.1.8
   H2O + 4 Porphobilinogen -> 4 NH3 + Hydroxymethylbilane  (cytosol)
   Genes: hemC

3. Hydroxymethylbilane hydro-lyase(cyclizing), EC 4.2.1.75
   Hydroxymethylbilane -> H2O + UroporphyrinogenIII  (cytosol)

4. Uroporphyrinogen-III carboxy-lyase, EC 4.1.1.37
   4 H+ + UroporphyrinogenIII -> 4 CO2 + CoproporphyrinogenIII  (cytosol)

5. S-Adenosyl-L-methionine:uroporphyrin-III C-methyltransferase, EC 2.1.1.107
   2 S-Adenosyl-L-methionine + UroporphyrinogenIII -> 2 S-Adenosyl-homocysteine + H+ + Precorrin 2  (cytosol)

6. cobalt-precorrin-4 methyltransferase, EC 2.1.1.133
   S-Adenosyl-L-methionine + Cobalt-precorrin 4 <-> S-Adenosyl-homocysteine + H+ + Cobalt-precorrin 5  (cytosol)
   Genes: cobA and cobM

7. S-Adenosyl-L-methionine:precorrin-4 C20-methyltransferase, EC 2.1.1.130
   S-Adenosyl-L-methionine + Precorrin 2 <-> S-Adenosyl-homocysteine + H+ + Precorrin 3A  (cytosol)
   Genes: cobI

8. S-adenosyl-L-methionine:precorrin-4 C11 methyltransferase, EC 2.1.1.133
   S-Adenosyl-L-methionine + Precorrin 4 <-> S-Adenosyl-homocysteine + H+ + Precorrin 5  (cytosol)
   Genes: cobA and cobM

9. S-Adenosyl-L-methionine:precorrin-3B C17-methyltransferase, EC 2.1.1.131
   S-Adenosyl-L-methionine + Precorrin 3B <-> S-Adenosyl-homocysteine + 2 H+ + Precorrin 4  (cytosol)
   Genes: cobJ

10. precorrin-3B C17-methyltransferase, EC 2.1.1.131
   S-Adenosyl-L-methionine + Cobalt-precorrin 3 <-> S-Adenosyl-homocysteine + Cobalt-precorrin 4  (cytosol)
   Genes: cobJ

11. S-Adenosyl-L-methionine:uroporphyrin-III C-methyltransferase, EC 1.3.1.76
   NAD + Precorrin 2 -> NADH + 2 H+ + Sirohydrochlorin  (cytosol)

12. S-Adenosyl-L-methionine:uroporphyrin-III C-methyltransferase, EC 4.99.1.4
   Sirohydrochlorin + Fe2+ -> 2 H+ + Siroheme  (cytosol)

13. L-threonine-O-3-phosphate carboxy-lyase, EC 4.1.1.81
   H+ + L-Threonine phosphate -> CO2 + (R)-1-Aminopropan-2-yl phosphate  (cytosol)
   Genes: METIN_RS06775

14. adenosylcobyric acid:(R)-1-aminopropan-2-yl phosphate ligase, EC 6.3.1.10
   ATP + (R)-1-Aminopropan-2-yl phosphate + Adenosylcobyric acid <-> ADP + Phosphate + H+ + Adenosyl cobinamide phosphate  (cytosol)
   Genes: cbiB

15. Adenosyl cobinamide phosphate guanyltransferase, EC 2.7.7.62
   GTP + Adenosyl cobinamide phosphate -> PPi + H+ + Adenosylcobinamide-GDP  (cytosol)

16. Adenosylcobalamin 5'-phosphate synthase, EC 2.7.8.26
   alpha-Ribazole + Adenosylcobinamide-GDP -> H+ + GMP + Calomide  (cytosol)

17. (S)-4-Amino-5-oxopentanoate 4,5-aminomutase, EC 5.4.3.8
   5-Aminolevulinate <-> L-Glutamate1-semialdehyde  (cytosol)
   Genes: hemL

18. L-glutamate-semialdehyde: NADP+ oxidoreductase(L-glutamyl-tRNA(Glu)-forming), EC 1.2.1.70
   NADPH + H+ + L-Glutamyl-tRNA-Glu <-> NADP + L-Glutamate1-semialdehyde + tRNA-Glu  (cytosol)
   Genes: hemA

19. L-Glutamate:tRNA(Glu) ligase (AMP-forming), EC 6.1.1.17, 6.1.1.24
   ATP + L-Glutamate + tRNA-Glu -> PPi + AMP + H+ + L-Glutamyl-tRNA-Glu  (cytosol)
   Genes: METIN_RS04115

20. adenosylcobyric acid synthase (glutamine-hydrolysing), EC 6.3.5.10
   4 H2O + 4 ATP + 4 L-Glutamine + Adenosyl cobyrinate diamide <-> 4 ADP + 4 Phosphate + 4 L-Glutamate + 4 H+ + Adenosylcobyric acid  (cytosol)
   Genes: cobQ

21. adenosylcobyric acid:(R)-1-aminopropan-2-ol ligase (ADP-forming), EC 6.3.1.10
   ATP + 1-Aminopropan-2-ol + Adenosylcobyric acid <-> ADP + Phosphate + H+ + Adenosyl cobinamide  (cytosol)
   Genes: cbiB

22. Adenosyl cobinamide kinase, EC 2.7.1.156
   ATP + Adenosyl cobinamide -> ADP + H+ + Adenosyl cobinamide phosphate  (cytosol)

23. precorrin-8X methylmutase, EC 5.4.1.2, 5.4.99.60
   2 H+ + Cobalt-precorrin 8 <-> Cobyrinate  (cytosol)
   Genes: METIN_RS06165

24. Nicotinate-nucleotide:dimethylbenzimidazole phospho-D-ribosyltransferase, EC 2.4.2.21
   Nicotinate ribonucleotide + Dimethylbenzimidazole <-> H+ + Niacin + alpha-Ribazole 5'-phosphate  (cytosol)
   Genes: cobT

25. alpha-ribazole 5-phosphate phosphatase, EC 3.1.3.73
   H2O + alpha-Ribazole 5'-phosphate -> Phosphate + alpha-Ribazole  (cytosol)

26. Precorrin 8X 11,12-methylmutase, EC 5.4.1.2, 5.4.99.61
   3 H+ + Precorrin 8 <-> Hydrogenobyrinate  (cytosol)
   Genes: METIN_RS06165

27. Protoporphyrinogen-IX:oxygen oxidoreductase, EC 1.3.3.4
   3 O2 + 2 ProtoporphyrinogenIX -> 6 H2O + 2 Protoporphyrin  (cytosol)

28. protoheme ferro-lyase (protoporphyrin-forming), EC 4.99.1.1
   Protoporphyrin + Fe2+ -> Heme + 2 H+  (cytosol)

29. ATP:cobinamide Cobeta-adenosyltransferase, EC 2.5.1.17
   ATP + H+ + Cobinamide -> Triphosphate + Adenosyl cobinamide  (cytosol)

Genes: cobA, cobM, cbiB, cobI, hemC, METIN_RS04115, hemB, METIN_RS06775, hemL, cobQ, METIN_RS06165, cobJ, cobT, hemA